A KEGG organism pathway
Organism: Trachypithecus francoisi (Francois's langur) (Eukaryotes > Animals > Mammals > Primates)
Genes are placed on KEGG's reference pathway by orthology. The organism may not use every step.

[Interactions and regulation (reference wiring, genes placed by orthology)]
- Key: -> activation, -| inhibition, => induced expression, =| repressed expression, --- binding, -+- dissociation, ..> indirect effect, -/- lost interaction, ... state change.
- TLR3 -> TICAM1
- TICAM1 -> TRAF3
- TRAF3 -> the complex of TBK1 + IKBKE
- the complex of TBK1 + IKBKE -> IRF7; IRF3 (phosphorylation)
- IRF7 -> IRF7; the complex of IRF7 + IRF3 (indirect effect)
- IRF7 => IFNA2 group (IFNA2, IFNA8, 117098645 [IFNA], 117098649 [IFNA], 117098650 [IFNA], 117098651 [IFNA], 117099353 [IFNA], 117099354 [IFNA], 117099357 [IFNA])
- the complex of IRF7 + IRF3 -> EP300/CREBBP
- EP300/CREBBP => IFNB1
- IRF3 -> IRF3 (indirect effect)
- IRF3 -> EP300/CREBBP
- IFNB1 group (IFNB1, IFNA2, IFNA8, 117098645 [IFNA], 117098649 [IFNA], 117098650 [IFNA], 117098651 [IFNA], 117099353 [IFNA], 117099354 [IFNA], 117099357 [IFNA]) -> IFNAR1/IFNAR2
- IFNAR1/IFNAR2 -> JAK1; TYK2
- JAK1 -> the complex of STAT2 + STAT1
- the complex of STAT2 + STAT1 --- IRF9
- IRF9 => IRF7; EIF2AK2
- TYK2 -> the complex of STAT2 + STAT1
- FAS -> FADD
- FADD -> CASP8
- CASP8 -> BID
- BID -> BAX; BAK1/117096195 [BAK]
- BAK1/117096195 [BAK] -> 117072525 [CYC] group (117072525 [CYC], 117072825 [CYC], 117078921 [CYC], 117078953 [CYC], 117079868 [CYC], 117080718 [CYC], 117081557 [CYC], 117083033 [CYC], 117093380 [CYC], 117096842 [CYC], 117097957 [CYC], 117098492 [CYC]) (indirect effect)
- 117072525 [CYC] group -> BAX (indirect effect)
- 117072525 [CYC] group -> CASP9
- CASP9 -> CASP3/117075139 [CASP3]/117083313 [CASP3]
- MAPK13 group (MAPK13, MAPK14, MAPK12, MAPK11) --- MAP2K6; MAPKAPK2
- MAPKAPK2 -| ZFP36 (phosphorylation)
- ZFP36 -> IL6; CSF2 (indirect effect)
- MAP2K6 --- MAPKAPK2
- MAPK13 group -> MAPKAPK2 (phosphorylation)
- TNFRSF1A -> TRADD
- TRADD -> TRAF2
- TRAF2 -> CHUK/IKBKB/IKBKG
- CHUK/IKBKB/IKBKG phosphorylates NFKBIA
- NFKB1/RELA -+- NFKBIA
- the complex of ATG14 + PIK3C3 + BECN1/BECN2 -> MAP1LC3A group (MAP1LC3A, MAP1LC3C, MAP1LC3B, MAP1LC3B2)
- ATG3 -> MAP1LC3A group
- TP53 => CDKN1A
- CDKN1A -| CDK4/CDK6
- CDK4/CDK6 phosphorylates RB1
- RB1 -+- E2F1/E2F2/E2F3
- GNB1 group (GNB1, GNB2, GNB3, GNB4, GNB5, GNG2, GNG3, GNG4, GNG5, GNG7, GNG8, GNG10, GNG11, GNG12, GNG13, GNGT1, GNGT2, 117062877 [GNG5], 117079628 [GNG5], 117085990 [GNG5], 117098113 [GNG5], 117070184 [GNG10], 117098624 [GNG10]) -> PIK3CG/PIK3R5/PIK3R6; HRAS/NRAS
- HRAS/NRAS -> RAF1/117084479 [RAF1]
- RAF1/117084479 [RAF1] -> MAP2K1/MAP2K2 (phosphorylation)
- MAP2K1/MAP2K2 -> MAPK3/MAPK1 (phosphorylation)
- MAPK3/MAPK1 -> HIF1A; FOS/JUN (phosphorylation)
- HIF1A => VEGFA; 117085487 [CXCL1_2_3]/117085490 [CXCL1_2_3]/117085495 [CXCL1_2_3]; FGF2
- FOS/JUN => PDGFB; VEGFA; ANGPT2; 117085487 [CXCL1_2_3]/117085490 [CXCL1_2_3]/117085495 [CXCL1_2_3]; FGF2
- PIK3CG/PIK3R5/PIK3R6 -> PREX1 (indirect effect)
- PREX1 -> RAC1/117085754 [RAC1]
- RAC1/117085754 [RAC1] -> MAPK9/MAPK8/MAPK10 (indirect effect)
- MAPK9/MAPK8/MAPK10 -> NFKB1/RELA
- NFKB1/RELA => IL6; CXCL8; 117085487 [CXCL1_2_3]/117085490 [CXCL1_2_3]/117085495 [CXCL1_2_3]; FGF2
- SYK -> HRAS/NRAS; PIK3CA group (PIK3CA, PIK3CB, PIK3CD, PIK3R1, PIK3R2, PIK3R3); PLCG2
- PIK3CA group -> Phosphatidylinositol-3,4,5-trisphosphate
- Phosphatidylinositol-3,4,5-trisphosphate -> AKT1/AKT3/AKT2
- AKT1/AKT3/AKT2 -> MTOR (indirect effect)
- AKT1/AKT3/AKT2 -> CHUK/IKBKB/IKBKG (phosphorylation)
- NFKBIA -+- NFKB1/RELA
- PLCG2 -> D-myo-Inositol 1,4,5-trisphosphate; Diacylglycerol
- D-myo-Inositol 1,4,5-trisphosphate -> ITPR1/ITPR2/ITPR3
- ITPR1/ITPR2/ITPR3 -> Calcium cation
- Calcium cation -> CALM2 group (CALM2, CALML4, CALM1, CALML3, CALML5, CALM3, CALML6, 117069878 [CALM], 117070827 [CALM], 117079553 [CALM], 117095064 [CALM])
- CALM2 group --- PPP3CA group (PPP3CA, PPP3CB, PPP3CC, PPP3R2, PPP3R1)
- PPP3CA group -> NFATC1 group (NFATC1, NFATC2, NFATC3, NFATC4) (dephosphorylation)
- NFATC1 group => RCAN1; 117085487 [CXCL1_2_3]/117085490 [CXCL1_2_3]/117085495 [CXCL1_2_3]; FGF2
- PLCG1 -> D-myo-Inositol 1,4,5-trisphosphate; Diacylglycerol
- MAP2K4/MAP2K7 -> MAPK9/MAPK8/MAPK10
- MAPK9/MAPK8/MAPK10 -> FOS/JUN (phosphorylation)
- IL6ST -> JAK2
- JAK2 -> STAT3
- GSK3B -| CTNNB1 (phosphorylation)
- CTNNB1 -> TCF7 group (TCF7, TCF7L1, TCF7L2, LEF1)
- TCF7 group => JUN; CREB1; CCND1; MYC

[Genes]
- PIK3C3 (117063959): phosphatidylinositol 3-kinase catalytic subunit type 3 isoform X1 [K00914; EC 2.7.1.137]
- PIK3CA (117083761): phosphatidylinositol 4,5-bisphosphate 3-kinase catalytic subunit alpha isoform isoform X1 [K00922; EC 2.7.1.153]
- PIK3CB (117084122): phosphatidylinositol 4,5-bisphosphate 3-kinase catalytic subunit beta isoform [K00922; EC 2.7.1.153]
- PIK3CD (117093348): phosphatidylinositol 4,5-bisphosphate 3-kinase catalytic subunit delta isoform isoform X1 [K00922; EC 2.7.1.153]
- PLCG1 (117068778): 1-phosphatidylinositol 4,5-bisphosphate phosphodiesterase gamma-1 isoform X1 [K01116; EC 3.1.4.11]
- CDK4 (117089862): cyclin-dependent kinase 4 [K02089; EC 2.7.11.22]
- CDK6 (117073473): cyclin-dependent kinase 6 [K02091; EC 2.7.11.22]
- CTNNB1 (117083938): catenin beta-1 isoform X1 [K02105]
- BAX (117091541): apoptosis regulator BAX isoform X1 [K02159]
- CALM2 (117062348): calmodulin-2 [K02183]
- 117069878: calmodulin-1-like [K02183]
- CALML4 (117070455): LOW QUALITY PROTEIN: calmodulin-like protein 4 [K02183]
- 117070827: calmodulin-1 [K02183]
- CALM1 (117071553): calmodulin-1 [K02183]
- 117079553: calmodulin-1-like [K02183]
- CALML3 (117082197): calmodulin-like protein 3 [K02183]
- CALML5 (117082198): calmodulin-like protein 5 [K02183]
- CALM3 (117091446): calmodulin-3 [K02183]
- CALML6 (117093967): calmodulin-like protein 6 isoform X1 [K02183]
- 117095064: calmodulin-1-like [K02183]
- 117075139: caspase-3-like isoform X1 [K02187; EC 3.4.22.56]
- 117083313: caspase-3-like isoform X1 [K02187; EC 3.4.22.56]
- CASP3 (117086196): caspase-3 isoform X1 [K02187; EC 3.4.22.56]
- FADD (117079989): FAS-associated death domain protein [K02373]
- NFKB1 (117085710): nuclear factor NF-kappa-B p105 subunit isoform X1 [K02580]
- TCF7 (117065864): transcription factor 7 isoform X1 [K02620]
- PIK3R1 (117065206): phosphatidylinositol 3-kinase regulatory subunit alpha isoform X1 [K02649]
- PIK3R2 (117075022): phosphatidylinositol 3-kinase regulatory subunit beta [K02649]
- PIK3R3 (117092662): phosphatidylinositol 3-kinase regulatory subunit gamma isoform X1 [K02649]
- HRAS (117081688): GTPase HRas isoform X1 [K02833]
- UBA52 (117075959): ubiquitin-60S ribosomal protein L40 [K02927]
- 117079590: ubiquitin-large subunit ribosomal protein L40e [K02927]
- 117085673: ubiquitin-large subunit ribosomal protein L40e [K02927]
- 117088075: ubiquitin-large subunit ribosomal protein L40e [K02927]
- RPS27A (117062294): LOW QUALITY PROTEIN: ubiquitin-40S ribosomal protein S27a [K02977]
- 117074192: ubiquitin-40S ribosomal protein S27a-like [K02977]
- 117080264: ubiquitin-40S ribosomal protein S27a-like [K02977]
- 117087768: ubiquitin-40S ribosomal protein S27a-like [K02977]
- 117099658: ubiquitin-40S ribosomal protein S27a [K02977]
- GSK3B (117083458): glycogen synthase kinase-3 beta isoform X1 [K03083; EC 2.7.11.26]
- TNFRSF1A (117090649): tumor necrosis factor receptor superfamily member 1A [K03158]
- TRADD (117087931): tumor necrosis factor receptor type 1-associated DEATH domain protein isoform X1 [K03171]
- TRAF2 (117099135): TNF receptor-associated factor 2 isoform X1 [K03173; EC 2.3.2.27]
- TRAF3 (117071333): TNF receptor-associated factor 3 isoform X1 [K03174]
- C3 (117075829): complement C3 [K03990]
- CCR1 (117080145): C-C chemokine receptor type 1 [K04176]
- CCR3 (117080149): C-C chemokine receptor type 3 [K04178]
- CCR4 (117084313): C-C chemokine receptor type 4 [K04179]
- CCR5 (117080157): C-C chemokine receptor type 5 [K04180]
- CCR8 (117083910): C-C chemokine receptor type 8 [K04183]
- GNG12 (117092073): guanine nucleotide-binding protein G(I)/G(S)/G(O) subunit gamma-12 [K04347]
- PPP3CA (117064180): serine/threonine-protein phosphatase 2B catalytic subunit alpha isoform isoform X1 [K04348; EC 3.1.3.16]
- PPP3CB (117082599): serine/threonine-protein phosphatase 2B catalytic subunit beta isoform isoform X1 [K04348; EC 3.1.3.16]
- PPP3CC (117093193): serine/threonine-protein phosphatase 2B catalytic subunit gamma isoform isoform X1 [K04348; EC 3.1.3.16]
- RAF1 (117083269): RAF proto-oncogene serine/threonine-protein kinase isoform X1 [K04366; EC 2.7.11.1]
- 117084479: LOW QUALITY PROTEIN: RAF proto-oncogene serine/threonine-protein kinase-like [K04366; EC 2.7.11.1]
- MAP2K1 (117070473): dual specificity mitogen-activated protein kinase kinase 1 [K04368; EC 2.7.12.2]
- MAP2K2 (117076490): dual specificity mitogen-activated protein kinase kinase 2 [K04369; EC 2.7.12.2]
- MAPK3 (117087606): mitogen-activated protein kinase 3 isoform X1 [K04371; EC 2.7.11.24]
- MAPK1 (117096627): mitogen-activated protein kinase 1 [K04371; EC 2.7.11.24]
- MYC (117078846): myc proto-oncogene protein [K04377]
- FOS (117069314): proto-oncogene c-Fos [K04379]
- FAS (117086221): tumor necrosis factor receptor superfamily member 6 isoform X1 [K04390]
- RAC1 (117073672): ras-related C3 botulinum toxin substrate 1 isoform X1 [K04392]
- 117085754: ras-related C3 botulinum toxin substrate 1-like [K04392]
- CASP8 (117094661): caspase-8 isoform X1 [K04398; EC 3.4.22.61]
- CASP9 (117093253): caspase-9 isoform X1 [K04399; EC 3.4.22.62]
- MAP2K4 (117067678): dual specificity mitogen-activated protein kinase kinase 4 isoform X1 [K04430; EC 2.7.12.2]
- MAP2K7 (117074239): dual specificity mitogen-activated protein kinase kinase 7 isoform X1 [K04431; EC 2.7.12.2]
- MAP2K6 (117066601): dual specificity mitogen-activated protein kinase kinase 6 isoform X1 [K04433; EC 2.7.12.2]
- MAPK9 (117065429): mitogen-activated protein kinase 9 isoform X1 [K04440; EC 2.7.11.24]
- MAPK8 (117082864): mitogen-activated protein kinase 8 isoform X1 [K04440; EC 2.7.11.24]
- MAPK10 (117085362): mitogen-activated protein kinase 10 isoform X1 [K04440; EC 2.7.11.24]
- MAPK13 (117087120): mitogen-activated protein kinase 13 isoform X1 [K04441; EC 2.7.11.24]
- MAPK14 (117087121): mitogen-activated protein kinase 14 isoform X1 [K04441; EC 2.7.11.24]
- MAPK12 (117096273): mitogen-activated protein kinase 12 isoform X1 [K04441; EC 2.7.11.24]
- MAPK11 (117096276): mitogen-activated protein kinase 11 [K04441; EC 2.7.11.24]
- MAPKAPK2 (117076159): MAP kinase-activated protein kinase 2 isoform X1 [K04443; EC 2.7.11.1]
- NFATC1 (117064215): nuclear factor of activated T-cells, cytoplasmic 1 isoform X1 [K04446]
- JAK2 (117098543): tyrosine-protein kinase JAK2 isoform X1 [K04447; EC 2.7.10.2]
- JUN (117091985): transcription factor AP-1 [K04448]
- TP53 (117067758): cellular tumor antigen p53 isoform X1 [K04451]
- AKT1 (117071286): RAC-alpha serine/threonine-protein kinase [K04456; EC 2.7.11.1]
- AKT3 (117076331): RAC-gamma serine/threonine-protein kinase isoform X1 [K04456; EC 2.7.11.1]
- AKT2 (117091956): RAC-beta serine/threonine-protein kinase isoform X1 [K04456; EC 2.7.11.1]
- CHUK (117068535): inhibitor of nuclear factor kappa-B kinase subunit alpha isoform X1 [K04467; EC 2.7.11.10]
- TCF7L1 (117062119): transcription factor 7-like 1 [K04490]
- TCF7L2 (117066750): transcription factor 7-like 2 isoform X1 [K04491]
- LEF1 (117085762): lymphoid enhancer-binding factor 1 isoform X1 [K04492]
- EP300 (117096425): histone acetyltransferase p300 isoform X1 [K04498; EC 2.3.1.48]
- CREBBP (117097726): CREB-binding protein isoform X1 [K04498; EC 2.3.1.48]
- CCND1 (117081518): G1/S-specific cyclin-D1 [K04503]
- GNB1 (117093437): guanine nucleotide-binding protein G(I)/G(S)/G(T) subunit beta-1 [K04536]
- GNB2 (117072288): guanine nucleotide-binding protein G(I)/G(S)/G(T) subunit beta-2 [K04537]
- GNB4 (117083766): guanine nucleotide-binding protein subunit beta-4 [K04538]
- GNB5 (117070643): guanine nucleotide-binding protein subunit beta-5 [K04539]
- GNG3 (117081093): guanine nucleotide-binding protein G(I)/G(S)/G(O) subunit gamma-3 [K04540]
- GNG4 (117075268): guanine nucleotide-binding protein G(I)/G(S)/G(O) subunit gamma-4 isoform X1 [K04541]
- 117062877: guanine nucleotide-binding protein G(I)/G(S)/G(O) subunit gamma-5-like [K04542]
- 117079628: guanine nucleotide-binding protein G(I)/G(S)/G(O) subunit gamma-5-like [K04542]
- 117085990: guanine nucleotide-binding protein G(I)/G(S)/G(O) subunit gamma-5-like [K04542]
- GNG5 (117092172): guanine nucleotide-binding protein G(I)/G(S)/G(O) subunit gamma-5 [K04542]
- 117098113: guanine nucleotide-binding protein G(I)/G(S)/G(O) subunit gamma-5-like [K04542]
- GNG7 (117075701): guanine nucleotide-binding protein G(I)/G(S)/G(O) subunit gamma-7 [K04543]
- GNG8 (117091448): guanine nucleotide-binding protein G(I)/G(S)/G(O) subunit gamma-8 [K04544]
- 117070184: guanine nucleotide-binding protein G(I)/G(S)/G(O) subunit gamma-10-like [K04545]
- 117098624: guanine nucleotide-binding protein G(I)/G(S)/G(O) subunit gamma-10-like [K04545]
- GNG10 (117098837): guanine nucleotide-binding protein G(I)/G(S)/G(O) subunit gamma-10 [K04545]
- GNG11 (117072627): guanine nucleotide-binding protein G(I)/G(S)/G(O) subunit gamma-11 [K04546]
- GNG13 (117097878): guanine nucleotide-binding protein G(I)/G(S)/G(O) subunit gamma-13 [K04547]
- GNGT1 (117072272): guanine nucleotide-binding protein G(T) subunit gamma-T1 [K04548]
- GNGT2 (117067187): guanine nucleotide-binding protein G(I)/G(S)/G(O) subunit gamma-T2 [K04549]
- STAT3 (117066962): signal transducer and activator of transcription 3 isoform X1 [K04692]
- IRF9 (117069921): interferon regulatory factor 9 isoform X1 [K04693]
- BID (117096070): BH3-interacting domain death agonist isoform X1 [K04726]
- NFKBIA (117069810): NF-kappa-B inhibitor alpha [K04734]
- RELA (117081405): transcription factor p65 [K04735]
- ITPR1 (117083173): inositol 1,4,5-trisphosphate receptor type 1 isoform X1 [K04958]
- ITPR2 (117090367): inositol 1,4,5-trisphosphate receptor type 2 isoform X1 [K04959]
- ITPR3 (117087057): inositol 1,4,5-trisphosphate receptor type 3 [K04960]
- IL6ST (117065139): interleukin-6 receptor subunit beta isoform X1 [K05060]
- IFNAR1 (117095712): interferon alpha/beta receptor 1 isoform X1 [K05130]
- IFNAR2 (117095709): interferon alpha/beta receptor 2 isoform X1 [K05131]
- IFNGR1 (117097473): interferon gamma receptor 1 isoform X1 [K05132]
- TLR3 (117086222): toll-like receptor 3 isoform X1 [K05401]
- IL6 (117072793): interleukin-6 isoform X1 [K05405]
- TBK1 (117089816): serine/threonine-protein kinase TBK1 isoform X1 [K05410; EC 2.7.11.10]
- IRF3 (117091591): interferon regulatory factor 3 isoform X1 [K05411]
- CD86 (117083428): T-lymphocyte activation antigen CD86 isoform X1 [K05413]
- 117098645: interferon alpha-4-like [K05414]
- 117098649: interferon alpha-6 [K05414]
- 117098650: interferon alpha-1/13 [K05414]
- 117098651: interferon alpha-1/13-like [K05414]
- IFNA2 (117098652): interferon alpha-2 [K05414]
- 117099353: interferon alpha-4 [K05414]
- 117099354: interferon alpha-14 [K05414]
- IFNA8 (117099355): interferon alpha-8 [K05414]
- 117099357: interferon alpha-1/13 [K05414]
- IFNB1 (117098642): interferon beta [K05415]
- CSF2 (117064605): granulocyte-macrophage colony-stimulating factor [K05427]
- VEGFA (117087278): vascular endothelial growth factor A isoform X1 [K05448]
- ANGPT2 (117063715): angiopoietin-2 isoform X1 [K05466]
- 117085487: C-X-C motif chemokine 3-like [K05505]
- 117085490: growth-regulated alpha protein-like isoform X1 [K05505]
- 117085495: growth-regulated alpha protein isoform X1 [K05505]
- SRC (117068749): proto-oncogene tyrosine-protein kinase Src [K05704; EC 2.7.10.2]
- TICAM1 (117076533): TIR domain-containing adapter molecule 1 [K05842]
- LYN (117079186): tyrosine-protein kinase Lyn isoform X1 [K05854; EC 2.7.10.2]
- SYK (117098357): tyrosine-protein kinase SYK isoform X1 [K05855; EC 2.7.10.2]
- PLCG2 (117088112): 1-phosphatidylinositol 4,5-bisphosphate phosphodiesterase gamma-2 [K05859; EC 3.1.4.11]
- CREB1 (117094598): cyclic AMP-responsive element-binding protein 1 isoform X1 [K05870]
- PPP3R2 (117098896): calcineurin subunit B type 2 [K06268]
- PPP3R1 (117099768): calcineurin subunit B type 1 isoform X1 [K06268]
- ICAM1 (117076602): intercellular adhesion molecule 1 [K06490]
- RB1 (117063258): retinoblastoma-associated protein [K06618]
- E2F3 (117086783): transcription factor E2F3 isoform X1 [K06620]
- CDKN1A (117087134): cyclin-dependent kinase inhibitor 1 [K06625]
- 117088385: LOW QUALITY PROTEIN: patr class I histocompatibility antigen, B-2 alpha chain-like [K06751]
- 117088391: class I histocompatibility antigen, Gogo-B*0102 alpha chain-like [K06751]
- 117088392: popy Class I histocompatibility antigen, A-1 alpha chain isoform X1 [K06751]
- 117088393: mamu class I histocompatibility antigen, alpha chain F [K06751]
- 117088394: popy class I histocompatibility antigen, alpha chain E isoform X1 [K06751]
- MTOR (117093322): serine/threonine-protein kinase mTOR isoform X1 [K07203; EC 2.7.11.1]
- IKBKB (117095630): inhibitor of nuclear factor kappa-B kinase subunit beta isoform X1 [K07209; EC 2.7.11.10]
- IKBKG (117078341): LOW QUALITY PROTEIN: NF-kappa-B essential modulator [K07210]
- IKBKE (117074249): inhibitor of nuclear factor kappa-B kinase subunit epsilon isoform X1 [K07211; EC 2.7.11.10]
- GNB3 (117090616): guanine nucleotide-binding protein G(I)/G(S)/G(T) subunit beta-3 [K07825]
- GNG2 (117069650): guanine nucleotide-binding protein G(I)/G(S)/G(O) subunit gamma-2 isoform X1 [K07826]
- NRAS (117074634): GTPase NRas [K07828]
- MICB (117088388): MHC class I-related protein [K07985]
- HIF1A (117069504): hypoxia-inducible factor 1-alpha isoform X1 [K08268]
- BECN1 (117066937): beclin-1 isoform X1 [K08334]
- BECN2 (117074335): beclin-2 [K08334]
- ATG3 (117083525): ubiquitin-like-conjugating enzyme ATG3 isoform X1 [K08343]
- 117072525: cytochrome c [K08738]
- 117072825: cytochrome c [K08738]
- 117078921: cytochrome c [K08738]
- 117078953: cytochrome c [K08738]
- 117079868: cytochrome c [K08738]
- 117080718: cytochrome c [K08738]
- 117081557: cytochrome c [K08738]
- 117083033: cytochrome c [K08738]
- 117093380: cytochrome c [K08738]
- 117096842: cytochrome c [K08738]
- 117097957: cytochrome c [K08738]
- 117098492: cytochrome c [K08738]
- UBB (117066421): polyubiquitin-B isoform X1 [K08770]
- 117073575: ubiquitin B/C [K08770]
- UBC (117089196): LOW QUALITY PROTEIN: polyubiquitin-C [K08770]
- HCK (117068628): tyrosine-protein kinase HCK [K08893; EC 2.7.10.2]
- E2F2 (117093139): transcription factor E2F2 isoform X1 [K09389]
- IRF7 (117079841): interferon regulatory factor 7 isoform X1 [K09447]
- CXCL8 (117085498): interleukin-8 [K10030]
- CLEC2B (117090816): C-type lectin domain family 2 member B [K10071]
- MAP1LC3A (117068677): microtubule-associated proteins 1A/1B light chain 3A [K10435]
- MAP1LC3C (117074955): microtubule-associated proteins 1A/1B light chain 3C [K10435]
- MAP1LC3B (117088175): microtubule-associated proteins 1A/1B light chain 3B [K10435]
- MAP1LC3B2 (117090963): LOW QUALITY PROTEIN: microtubule-associated proteins 1A/1B light chain 3 beta 2 [K10435]
- JAK1 (117092033): tyrosine-protein kinase JAK1 isoform X1 [K11217; EC 2.7.10.2]
- TYK2 (117076194): non-receptor tyrosine-protein kinase TYK2 isoform X1 [K11219; EC 2.7.10.2]
- STAT1 (117094713): signal transducer and activator of transcription 1-alpha/beta [K11220]
- STAT2 (117089929): signal transducer and activator of transcription 2 isoform X1 [K11221]
- PTGS2 (117074573): prostaglandin G/H synthase 2 [K11987; EC 1.14.99.1]
- PREX1 (117068887): phosphatidylinositol-3,4,5-trisphosphate-dependent Rac exchanger 1 protein [K12365]
- BAK1 (117087056): bcl-2 homologous antagonist/killer [K14021]
- 117096195: bcl-2 homologous antagonist/killer-like [K14021]
- ZFP36 (117092511): tristetraprolin [K15308]
- EIF2AK2 (117062468): LOW QUALITY PROTEIN: interferon-induced, double-stranded RNA-activated protein kinase [K16195; EC 2.7.11.1]
- NFATC2 (117068934): nuclear factor of activated T-cells, cytoplasmic 2 isoform X1 [K17332]
- NFATC3 (117088478): nuclear factor of activated T-cells, cytoplasmic 3 isoform X1 [K17333]
- NFATC4 (117069899): nuclear factor of activated T-cells, cytoplasmic 4 isoform X1 [K17334]
- PDGFB (117096471): platelet-derived growth factor subunit B [K17386]
- E2F1 (117068658): LOW QUALITY PROTEIN: transcription factor E2F1 [K17454]
- ATG14 (117069604): beclin 1-associated autophagy-related key regulator [K17889]
- RCAN1 (117095739): calcipressin-1 [K17901]
- FGF2 (117085877): fibroblast growth factor 2 [K18497]
- PIK3CG (117073770): phosphatidylinositol 4,5-bisphosphate 3-kinase catalytic subunit gamma isoform [K21289; EC 2.7.1.153]
- PIK3R5 (117067709): phosphoinositide 3-kinase regulatory subunit 5 isoform X1 [K21290]
- PIK3R6 (117067711): phosphoinositide 3-kinase regulatory subunit 6 isoform X1 [K21290]
- CD200R1 (117083521): cell surface glycoprotein CD200 receptor [K21668]
- 117083522: cell surface glycoprotein CD200 receptor [K21668]

This pathway is Kaposi sarcoma-associated herpesvirus infection - Trachypithecus francoisi (Francois's langur).
KEGG pathway tfn05167
Class: Human Diseases > Infectious disease: viral
